Organism: Streptomyces coelicoflavus. Proteins placed by automatic annotation (unreviewed entries).

Sub-pathway: IMP from 5-formamido-1-(5-phospho-D-ribosyl)imidazole-4-carboxamide
Step 1 of 1: IMP cyclohydrolase (EC 3.5.4.10); phosphoribosylaminoimidazolecarboxamide formyltransferase (EC 2.1.2.3). Genes: purH (G3I46_34945, A0A6N9UV86)
  IMP + H2O = 5-formamido-1-(5-phospho-D-ribosyl)imidazole-4-carboxamide [RHEA:18445]
  (6R)-10-formyltetrahydrofolate + 5-amino-1-(5-phospho-beta-D-ribosyl)imidazole-4-carboxamide = 5-formamido-1-(5-phospho-D-ribosyl)imidazole-4-carboxamide + (6S)-5,6,7,8-tetrahydrofolate [RHEA:22192]

Sub-pathway: N(1)-(5-phospho-D-ribosyl)glycinamide from 5-phospho-alpha-D-ribose 1-diphosphate
Step 1 of 2: amidophosphoribosyltransferase (EC 2.4.2.14). Genes: purF (G3I46_12035, A0A6N9UI29)
  5-phospho-beta-D-ribosylamine + L-glutamate + diphosphate = 5-phospho-alpha-D-ribose 1-diphosphate + L-glutamine + H2O [RHEA:14905]
Step 2 of 2: phosphoribosylamine--glycine ligase (EC 6.3.4.13). Genes: purD (G3I46_30640, A0A6N9USW5)
  5-phospho-beta-D-ribosylamine + glycine + ATP = N(1)-(5-phospho-beta-D-ribosyl)glycinamide + ADP + phosphate + H(+) [RHEA:17453]

Sub-pathway: N(2)-formyl-N(1)-(5-phospho-D-ribosyl)glycinamide from N(1)-(5-phospho-D-ribosyl)glycinamide (10-formyl THF route)
Step 1 of 1: phosphoribosylglycinamide formyltransferase 1 (EC 2.1.2.2). Genes: purN (G3I46_34950, A0A6N9UVJ6)
  N(1)-(5-phospho-beta-D-ribosyl)glycinamide + (6R)-10-formyltetrahydrofolate = N(2)-formyl-N(1)-(5-phospho-beta-D-ribosyl)glycinamide + (6S)-5,6,7,8-tetrahydrofolate + H(+) [RHEA:15053]

Sub-pathway: 5-amino-1-(5-phospho-D-ribosyl)imidazole from N(2)-formyl-N(1)-(5-phospho-D-ribosyl)glycinamide
Step 1 of 2: phosphoribosylformylglycinamidine synthase (EC 6.3.5.3). Genes: purL (G3I46_12000, A0A6N9UHJ6), purS (G3I46_11990, A0A6N9UKX2)
  N(2)-formyl-N(1)-(5-phospho-beta-D-ribosyl)glycinamide + L-glutamine + ATP + H2O = 2-formamido-N(1)-(5-O-phospho-beta-D-ribosyl)acetamidine + L-glutamate + ADP + phosphate + H(+) [RHEA:17129]
Step 1 of 2: phosphoribosylformylglycinamidine synthase (EC 6.3.5.3); glutaminase (EC 3.5.1.2). Genes: purQ (G3I46_11995, A0A6N9UHP0)
  N(2)-formyl-N(1)-(5-phospho-beta-D-ribosyl)glycinamide + L-glutamine + ATP + H2O = 2-formamido-N(1)-(5-O-phospho-beta-D-ribosyl)acetamidine + L-glutamate + ADP + phosphate + H(+) [RHEA:17129]
  L-glutamine + H2O = L-glutamate + NH4(+) [RHEA:15889]
Step 2 of 2: phosphoribosylformylglycinamidine cyclo-ligase (EC 6.3.3.1). Genes: purM (G3I46_12040, A0A6N9UKY3)
  2-formamido-N(1)-(5-O-phospho-beta-D-ribosyl)acetamidine + ATP = 5-amino-1-(5-phospho-beta-D-ribosyl)imidazole + ADP + phosphate + H(+) [RHEA:23032]

Sub-pathway: 5-amino-1-(5-phospho-D-ribosyl)imidazole-4-carboxylate from 5-amino-1-(5-phospho-D-ribosyl)imidazole (N5-CAIR route)
Step 1 of 2: 5-(carboxyamino)imidazole ribonucleotide synthase (EC 6.3.4.18). Genes: purK (G3I46_30060, A0A6N9USR8)
  5-amino-1-(5-phospho-beta-D-ribosyl)imidazole + hydrogencarbonate + ATP = 5-carboxyamino-1-(5-phospho-D-ribosyl)imidazole + ADP + phosphate + 2 H(+) [RHEA:19317]
Step 2 of 2: 5-(carboxyamino)imidazole ribonucleotide mutase (EC 5.4.99.18). Genes: purE (G3I46_30055, A0A6N9UWH5)
  5-carboxyamino-1-(5-phospho-D-ribosyl)imidazole + H(+) = 5-amino-1-(5-phospho-D-ribosyl)imidazole-4-carboxylate [RHEA:13193]

Sub-pathway: 5-amino-1-(5-phospho-D-ribosyl)imidazole-4-carboxamide from 5-amino-1-(5-phospho-D-ribosyl)imidazole-4-carboxylate
Step 1 of 2: phosphoribosylaminoimidazolesuccinocarboxamide synthase (EC 6.3.2.6). Genes: purC (G3I46_11945, A0A6N9UHI2)
  5-amino-1-(5-phospho-D-ribosyl)imidazole-4-carboxylate + L-aspartate + ATP = (2S)-2-[5-amino-1-(5-phospho-beta-D-ribosyl)imidazole-4-carboxamido]succinate + ADP + phosphate + 2 H(+) [RHEA:22628]
Step 2 of 2: adenylosuccinate lyase (EC 4.3.2.2). Genes: G3I46_32170 (A0A6N9UXM8)
  (2S)-2-[5-amino-1-(5-phospho-beta-D-ribosyl)imidazole-4-carboxamido]succinate = 5-amino-1-(5-phospho-beta-D-ribosyl)imidazole-4-carboxamide + fumarate [RHEA:23920]
  N(6)-(1,2-dicarboxyethyl)-AMP = fumarate + AMP [RHEA:16853]

Sub-pathway: formate from 10-formyl-5,6,7,8-tetrahydrofolate
Step 1 of 1: formyltetrahydrofolate deformylase (EC 3.5.1.10). Genes: purU (G3I46_30010, A0A6N9USQ9), purU (G3I46_33955, A0A6N9UYM4)
  (6R)-10-formyltetrahydrofolate + H2O = (6S)-5,6,7,8-tetrahydrofolate + formate + H(+) [RHEA:19833]

Pathway: IMP biosynthesis via de novo pathway (purine metabolism) in Streptomyces coelicoflavus.
